# Cyanoamino acid metabolism - Pseudomonas silvicola
KEGG pathway psiv00460
Organism: Pseudomonas silvicola (Prokaryotes > Bacteria > other Gammaproteobacteria > Pseudomonas)
Projected from a reference pathway through KEGG orthologs, so not all of it need apply to this organism.
Only part of this genome's gene assignments is listed here.
Class: Metabolism > Metabolism of other amino acids

[Reactions]
alpha-Aminopropiononitrile => Alanine. alpha-Aminopropiononitrile + 2 H2O <=> Alanine + Ammonia (R03542, EC 3.5.5.1). Catalysed by nitrilase: LZ023_20095.
gamma-Amino-gamma-cyanobutanoate => Glutamate. gamma-Amino-gamma-cyanobutanoate + 2 H2O <=> Glutamate + Ammonia (R01887, EC 3.5.5.1). Catalysed by nitrilase: LZ023_20095.
Dhurrin => (S)-4-Hydroxymandelonitrile. Dhurrin + H2O <=> (S)-4-Hydroxymandelonitrile + beta-D-Glucose (R10035, EC 3.2.1.21). Catalysed by beta-glucosidase: bglX (LZ023_10245), LZ023_19695, LZ023_23670, LZ023_23735.
Glycine <=> L-Serine. 5,10-Methylenetetrahydrofolate + Glycine + H2O <=> Tetrahydrofolate + L-Serine (R00945, EC 2.1.2.1). Catalysed by glycine hydroxymethyltransferase: LZ023_08695, LZ023_10560.
Prunasin => Mandelonitrile. Prunasin + H2O <=> Mandelonitrile + D-Glucose (R02558, EC 3.2.1.21). Catalysed by beta-glucosidase: bglX, LZ023_19695, LZ023_23670, LZ023_23735.
Amygdalin => Prunasin. Prunasin + D-Glucose <=> Amygdalin + H2O (R02985, EC 3.2.1.21). Catalysed by beta-glucosidase: bglX, LZ023_19695, LZ023_23670, LZ023_23735.
Lotaustralin => (2R)-2-Hydroxy-2-methylbutanenitrile. Lotaustralin + H2O <=> (2R)-2-Hydroxy-2-methylbutanenitrile + beta-D-Glucose (R10039, EC 3.2.1.21). Catalysed by beta-glucosidase: bglX, LZ023_19695, LZ023_23670, LZ023_23735.
Linamarin => Acetone cyanohydrin. Linamarin + H2O <=> Acetone cyanohydrin + beta-D-Glucose (R10040, EC 3.2.1.21). Catalysed by beta-glucosidase: bglX, LZ023_19695, LZ023_23670, LZ023_23735.
